# Biotin metabolism - Caldicellulosiruptor bescii
KEGG pathway ate00780
Organism: Caldicellulosiruptor bescii (Prokaryotes > Bacteria > other Bacillota > Caldicellulosiruptor)
The steps and any description are KEGG's general ones. This genome's genes are matched to them by orthology.
Class: Metabolism > Metabolism of cofactors and vitamins

Biotin (vitamin H or vitamin B7) is the essential cofactor of biotin-dependent carboxylases, such as pyruvate carboxylase and acetyl-CoA carboxylase. Mammals cannot synthesize biotin, while in bacteria, fungi, and plants it is synthesized from pimelate thioester through different pathways. In E. coli and many organisms, pimelate thioester is derived from malonyl-ACP. The pathway starts with the methylation to malonyl-ACP methyl ester, followed by the fatty acid chain elongation cycle to form pimeloyl-ACP methyl ester, which is then demethylated to form pimeloyl-ACP. Pimeloyl-ACP is converted to biotin through the final four steps in the biotin bicyclic ring assembly, which are conserved among biotin-producing organisms. In B. subtilis, biotin is derived from pimeloyl-ACP formed by oxidative cleavage of long-chain acyl-ACPs. Some bacteria synthesize biotin from pimeloyl-CoA derived from pimelate. Biotin is covalently attached to biotin-dependent carboxylase by biotin protein ligase, also known as holocarboxylase synthase in mammals, to form an active holocarboxylase. After degradation of the biotinylated carboxylase into biocytin, it is further degraded by biotinidase to release free biotin, which is recycled in holocarboxylase synthesis. Biotin is catabolized by beta-oxidation of the valeric acid side chain or oxidation of sulfur in the heterocyclic ring.

Pimeloyl-ACP biosynthesis, BioC-BioH pathway, malonyl-ACP => pimeloyl-ACP (module M00572, partly present):
1) Malonyl-[acyl-carrier protein] => Malonyl-[acp] methyl ester. Reaction R09543. No gene is listed for this step.
2) Malonyl-[acp] methyl ester => 3-Ketoglutaryl-[acp] methyl ester. Malonyl-[acp] methyl ester + Malonyl-[acyl-carrier protein] <=> 3-Ketoglutaryl-[acp] methyl ester + CO2 + Acyl-carrier protein (R10115, EC 2.3.1.179). Catalysed by 3-oxoacyl-[acyl-carrier-protein] synthase II: Athe_1158.
3) 3-Ketoglutaryl-[acp] methyl ester => 3-Hydroxyglutaryl-[acp] methyl ester. 3-Ketoglutaryl-[acp] methyl ester + NADPH + H+ <=> 3-Hydroxyglutaryl-[acp] methyl ester + NADP+ (R10116, EC 1.1.1.100). Catalysed by 3-oxoacyl-[acyl-carrier protein] reductase: Athe_1156.
4) 3-Hydroxyglutaryl-[acp] methyl ester => Enoylglutaryl-[acp] methyl ester. 3-Hydroxyglutaryl-[acp] methyl ester <=> Enoylglutaryl-[acp] methyl ester + H2O (R10117, EC 4.2.1.59). Catalysed by 3-hydroxyacyl-[acyl-carrier-protein] dehydratase: Athe_2047.
5) Enoylglutaryl-[acp] methyl ester => Glutaryl-[acp] methyl ester. Reaction R10118. No gene is listed for this step.
6) Glutaryl-[acp] methyl ester => 3-Ketopimeloyl-[acp] methyl ester. Glutaryl-[acp] methyl ester + Malonyl-[acyl-carrier protein] <=> 3-Ketopimeloyl-[acp] methyl ester + CO2 + Acyl-carrier protein (R10119, EC 2.3.1.179). Catalysed by 3-oxoacyl-[acyl-carrier-protein] synthase II: Athe_1158.
7) 3-Ketopimeloyl-[acp] methyl ester => 3-Hydroxypimeloyl-[acp] methyl ester. 3-Ketopimeloyl-[acp] methyl ester + NADPH + H+ <=> 3-Hydroxypimeloyl-[acp] methyl ester + NADP+ (R10120, EC 1.1.1.100). Catalysed by 3-oxoacyl-[acyl-carrier protein] reductase: Athe_1156.
8) 3-Hydroxypimeloyl-[acp] methyl ester => Enoylpimeloyl-[acp] methyl ester. 3-Hydroxypimeloyl-[acp] methyl ester <=> Enoylpimeloyl-[acp] methyl ester + H2O (R10121, EC 4.2.1.59). Catalysed by 3-hydroxyacyl-[acyl-carrier-protein] dehydratase: Athe_2047.
9) Enoylpimeloyl-[acp] methyl ester => Pimeloyl-[acyl-carrier protein] methyl ester. Reaction R10122. No gene is listed for this step.
10) Pimeloyl-[acyl-carrier protein] methyl ester => Pimeloyl-[acyl-carrier protein]. Reaction R09725. No gene is listed for this step.

Biotin biosynthesis, pimeloyl-ACP/CoA => biotin (module M00123, partly present):
1) Pimeloyl-[acyl-carrier protein] => 8-Amino-7-oxononanoate. Reaction R10124. No gene is listed for this step.
2) New starting compound: Pimeloyl-CoA => 8-Amino-7-oxononanoate. Reaction R03210. No gene is listed for this step.
3) 8-Amino-7-oxononanoate => 7,8-Diaminononanoate. S-Adenosyl-L-methionine + 8-Amino-7-oxononanoate <=> S-Adenosyl-4-methylthio-2-oxobutanoate + 7,8-Diaminononanoate (R03231, EC 2.6.1.62). Catalysed by adenosylmethionine---8-amino-7-oxononanoate aminotransferase: Athe_2542.
4) 7,8-Diaminononanoate => Dethiobiotin. ATP + 7,8-Diaminononanoate + CO2 <=> ADP + Orthophosphate + Dethiobiotin (R03182, EC 6.3.3.3). Catalysed by dethiobiotin synthetase: Athe_2543.
5) Dethiobiotin => Biotin. Dethiobiotin + Sulfur donor + 2 S-Adenosyl-L-methionine + 2 e- + 2 H+ <=> Biotin + 2 L-Methionine + 2 5'-Deoxyadenosine (R01078, EC 2.8.1.6). Catalysed by biotin synthase: Athe_2541, Athe_2647.

Further reactions:
  8-Amino-7-(carboxyamino)nonanoate => Dethiobiotin. 8-Amino-7-(carboxyamino)nonanoate + ATP <=> Dethiobiotin + ADP + Orthophosphate (R12934, EC 6.3.3.3). Catalysed by dethiobiotin synthetase: Athe_2543.
  Biotin => Biotinyl-5'-AMP. ATP + Biotin <=> Diphosphate + Biotinyl-5'-AMP (R01074, EC 6.3.4.15). Catalysed by BirA family transcriptional regulator, biotin operon repressor / biotin---[acetyl-CoA-carboxylase] ligase: Athe_0209.
  Biotinyl-5'-AMP => Holo-[carboxylase]. Biotinyl-5'-AMP + Apo-[carboxylase] <=> AMP + Holo-[carboxylase] (R05145, EC 6.3.4.15). Catalysed by BirA family transcriptional regulator, biotin operon repressor / biotin---[acetyl-CoA-carboxylase] ligase: Athe_0209.
